Pathway: Biosynthesis of vancomycin group antibiotics - Streptomyces nigrescens
KEGG pathway snig01055
Organism: Streptomyces nigrescens (Prokaryotes > Bacteria > Actinomycetota > Streptomyces)
Projected from a reference pathway through KEGG orthologs, so not all of it need apply to this organism.
Class: Metabolism > Metabolism of terpenoids and polyketides

Reactions
  dTDP-glucose => dTDP-4-oxo-6-deoxy-D-glucose. dTDP-glucose <=> dTDP-4-oxo-6-deoxy-D-glucose + H2O (R06513, EC 4.2.1.46). Catalysed by dTDP-glucose 4,6-dehydratase: HEK616_26600, rfbB (HEK616_46640), HEK616_47370.
  dTDP-4-oxo-6-deoxy-D-glucose => dTDP-3,4-dioxo-2,6-dideoxy-D-glucose. dTDP-4-oxo-6-deoxy-D-glucose <=> dTDP-3,4-dioxo-2,6-dideoxy-D-glucose + H2O (R05518, EC 4.2.1.159). Catalysed by dTDP-4-dehydro-6-deoxy-alpha-D-glucopyranose 2,3-dehydratase: HEK616_47320.
  dTDP-3,4-dioxo-2,6-dideoxy-D-glucose => dTDP-3-amino-2,3,6-trideoxy-4-keto-D-glucose. dTDP-3,4-dioxo-2,6-dideoxy-D-glucose + L-Glutamate <=> dTDP-3-amino-2,3,6-trideoxy-4-keto-D-glucose + 2-Oxoglutarate (R06631, EC 2.6.1.-). Catalysed by dTDP-3-amino-2,3,6-trideoxy-4-keto-D-glucose/dTDP-3-amino-3,4,6-trideoxy-alpha-D-glucose/dTDP-2,6-dideoxy-D-kanosamine transaminase: HEK616_47520.
  dTDP-3-amino-2,3,6-trideoxy-4-keto-D-glucose => dTDP-3-amino-2,3,6-trideoxy-C-methyl-D-erythro-hexopyranos-4-ulose. dTDP-3-amino-2,3,6-trideoxy-4-keto-D-glucose + S-Adenosyl-L-methionine <=> dTDP-3-amino-2,3,6-trideoxy-C-methyl-D-erythro-hexopyranos-4-ulose + S-Adenosyl-L-homocysteine (R06627). Catalysed by methylation protein EvaC: HEK616_47290.
  dTDP-3-amino-2,3,6-trideoxy-C-methyl-D-erythro-hexopyranos-4-ulose <=> dTDP-L-4-oxovancosamine (R06628, EC 5.1.3.-). Catalysed by 5-epimerase: rfbC (HEK616_47300).
  3,5-Dihydroxyphenylglyoxylate => 3,5-Dihydroxy-phenylglycine. 3,5-Dihydroxy-phenylglycine + 2-Oxoglutarate <=> 3,5-Dihydroxyphenylglyoxylate + L-Glutamate (R06634, EC 2.6.1.103). Catalysed by (S)-3,5-dihydroxyphenylglycine transaminase: avtA_2 (HEK616_51620), avtA_1 (HEK616_29480).
  L-Tyrosine + 4-Hydroxyphenylglyoxylate => 3-(4-Hydroxyphenyl)pyruvate + L-4-Hydroxyphenylglycine. 4-Hydroxyphenylglyoxylate + L-Tyrosine <=> L-4-Hydroxyphenylglycine + 3-(4-Hydroxyphenyl)pyruvate (R06626, EC 2.6.1.103). Catalysed by (S)-3,5-dihydroxyphenylglycine transaminase: avtA_2, avtA_1.
  3-(4-Hydroxyphenyl)pyruvate => (S)-4-Hydroxymandelate. 3-(4-Hydroxyphenyl)pyruvate + Oxygen <=> (S)-4-Hydroxymandelate + CO2 (R06632, EC 1.13.11.46). Catalysed by 4-hydroxymandelate synthase: HEK616_51390, HEK616_51650, HEK616_29510.
  (S)-4-Hydroxymandelate => 4-Hydroxyphenylglyoxylate. (S)-4-Hydroxymandelate + Oxygen <=> 4-Hydroxyphenylglyoxylate + Hydrogen peroxide (R06633, EC 1.1.3.46). Catalysed by 4-hydroxymandelate oxidase: HEK616_51640, HEK616_29500.
